Organism: Brassica napus
Source: MapMan bin assignment (PLAZA 5.0)

Transcription factor (17):
A01p09320, A01p31060, A03p43430, A05p43050, A08p19970, A09p05030, A09p12880, C01p10900, C01p39580, C02p57590, C03p53380, C07p12860, C07p56350, C08p07880, C08p10980, C09p05440, C09p15270

Regulatory protein (12):
A02p06070 A03p09850 A03p25030 A03p26900 A04p33640 A10p23530 BNapus_Darmor_BZH_scaffold_38p01770 C03p11430 C03p29870 C03p32270 C04p71400 C09p61760

MapMan bin: Nutrient uptake > phosphorus assimilation > phosphate signalling
Identifier: 25.3.1
Parent bin: Nutrient uptake > phosphorus assimilation
Child terms with annotated genes: Nutrient uptake > phosphorus assimilation > phosphate signalling > transcription factor (PHR1) (17); Nutrient uptake > phosphorus assimilation > phosphate signalling > regulatory protein (SPX) (12)
